Reactions with no subsystem in Schizosaccharomyces pombe (part 7 of 20)
Subsystem of ecModel_batch_curated (Yeast-Species-GEMs, ec_Schizosaccharomyces_pombe_GEM), a genome-scale metabolic model of Schizosaccharomyces pombe. It holds 3791 reactions and 848 genes.

1147. IPC synthase (PI (1-18:1, 2-18:1) ceramide-2' (C26)) (No1) (r_3459No1)
   ceramide-2' (C26) [Golgi] + 1-phosphatidyl-1D-myo-inositol (1-18:1, 2-18:1) [Golgi membrane] + 5.8851e-06 prot_O13994 [cytoplasm] + 5.8851e-06 prot_Q10142 [cytoplasm] => inositol-P-ceramide B' (C26) [Golgi] + diglyceride (1-18:1, 2-18:1) [Golgi membrane]
   Genes: KEI1_SCHPO and AUR1_SCHPO

1148. ceramide-3 synthase (24C) (No1) (r_0267No1)
   ceramide-2 (C24) [endoplasmic reticulum] + H+ [endoplasmic reticulum] + NADPH [endoplasmic reticulum] + oxygen [endoplasmic reticulum] + 3.0068e-07 prot_O13846 [cytoplasm] => ceramide-3 (C24) [endoplasmic reticulum] + H2O [endoplasmic reticulum] + NADP(+) [endoplasmic reticulum]
   Genes: SCS7_SCHPO

1149. ceramide-3 (Phytosphingosine:n-C24:0OH) transport (r_1123)
   ceramide-3 (C24) [endoplasmic reticulum] => ceramide-3 (C24) [Golgi]

1150. ceramide-3 (C24) [Golgi] SLIME rxn (r_4072)
   ceramide-3 (C24) [Golgi] => 0.684141 ceramide backbone [Golgi] + 0.284483 C18:0 chain [cytoplasm] + 0.368644 C24:0 chain [cytoplasm]
   Note: NOTES: pseudo-reaction part of the SLIMEr formalism (PR #112); units in mg/gDWh

1151. ceramide-3 (Phytosphingosine:n-C24:0OH) transport (reversible) (r_1123_REV)
   ceramide-3 (C24) [Golgi] => ceramide-3 (C24) [endoplasmic reticulum]

1152. ceramide-4 synthase (24C) (No1) (r_0269No1)
   ceramide-3 (C24) [endoplasmic reticulum] + H+ [endoplasmic reticulum] + NADPH [endoplasmic reticulum] + oxygen [endoplasmic reticulum] + 3.0068e-07 prot_O13846 [cytoplasm] => ceramide-4 (C24) [endoplasmic reticulum] + H2O [endoplasmic reticulum] + NADP(+) [endoplasmic reticulum]
   Genes: SCS7_SCHPO

1153. ceramide transport (reversible) (r_1678_REV)
   ceramide-4 (C24) [endoplasmic reticulum] => ceramide-4 (C24) [Golgi]

1154. ceramide transport (r_1678)
   ceramide-4 (C24) [Golgi] => ceramide-4 (C24) [endoplasmic reticulum]

1155. ceramide-4 (C24) [Golgi] SLIME rxn (r_4074)
   ceramide-4 (C24) [Golgi] => 0.70014 ceramide backbone [Golgi] + 0.284483 C18:0 chain [cytoplasm] + 0.368644 C24:0 chain [cytoplasm]
   Note: NOTES: pseudo-reaction part of the SLIMEr formalism (PR #112); units in mg/gDWh

1156. IPC synthase (PI (1-16:0, 2-16:1) ceramide-4 (C24)) (No1) (r_3492No1)
   ceramide-4 (C24) [Golgi] + 1-phosphatidyl-1D-myo-inositol (1-16:0, 2-16:1) [Golgi membrane] + 5.8851e-06 prot_O13994 [cytoplasm] + 5.8851e-06 prot_Q10142 [cytoplasm] => inositol-P-ceramide D (C24) [Golgi] + diglyceride (1-16:0, 2-16:1) [Golgi membrane]
   Genes: KEI1_SCHPO and AUR1_SCHPO

1157. inositol-P-ceramide D (C24) [Golgi] SLIME rxn (r_1457)
   inositol-P-ceramide D (C24) [Golgi] => 0.942262 inositol-P-ceramide backbone [Golgi] + 0.284483 C18:0 chain [cytoplasm] + 0.368644 C24:0 chain [cytoplasm]
   Note: NOTES: pseudo-reaction part of the SLIMEr formalism (PR #112); units in mg/gDWh

1158. IPC transport (r_1855)
   inositol-P-ceramide D (C24) [Golgi] => inositol-P-ceramide D (C24) [endoplasmic reticulum]

1159. IPC transport (reversible) (r_1855_REV)
   inositol-P-ceramide D (C24) [endoplasmic reticulum] => inositol-P-ceramide D (C24) [Golgi]

1160. IPC synthase (PI (1-16:1, 2-16:1) ceramide-4 (C24)) (No1) (r_3493No1)
   ceramide-4 (C24) [Golgi] + 1-phosphatidyl-1D-myo-inositol (1-16:1, 2-16:1) [Golgi membrane] + 5.8851e-06 prot_O13994 [cytoplasm] + 5.8851e-06 prot_Q10142 [cytoplasm] => inositol-P-ceramide D (C24) [Golgi] + diglyceride (1-16:1, 2-16:1) [Golgi membrane]
   Genes: KEI1_SCHPO and AUR1_SCHPO

1161. IPC synthase (PI (1-18:0, 2-16:1) ceramide-4 (C24)) (No1) (r_3494No1)
   ceramide-4 (C24) [Golgi] + 1-phosphatidyl-1D-myo-inositol (1-18:0, 2-16:1) [Golgi membrane] + 5.8851e-06 prot_O13994 [cytoplasm] + 5.8851e-06 prot_Q10142 [cytoplasm] => inositol-P-ceramide D (C24) [Golgi] + diglyceride (1-18:0, 2-16:1) [Golgi membrane]
   Genes: KEI1_SCHPO and AUR1_SCHPO

1162. IPC synthase (PI (1-18:1, 2-16:1) ceramide-4 (C24)) (No1) (r_3495No1)
   ceramide-4 (C24) [Golgi] + 1-phosphatidyl-1D-myo-inositol (1-18:1, 2-16:1) [Golgi membrane] + 5.8851e-06 prot_O13994 [cytoplasm] + 5.8851e-06 prot_Q10142 [cytoplasm] => inositol-P-ceramide D (C24) [Golgi] + diglyceride (1-18:1, 2-16:1) [Golgi membrane]
   Genes: KEI1_SCHPO and AUR1_SCHPO

1163. IPC synthase (PI (1-16:0, 2-18:1) ceramide-4 (C24)) (No1) (r_3496No1)
   ceramide-4 (C24) [Golgi] + 1-phosphatidyl-1D-myo-inositol (1-16:0, 2-18:1) [Golgi membrane] + 5.8851e-06 prot_O13994 [cytoplasm] + 5.8851e-06 prot_Q10142 [cytoplasm] => inositol-P-ceramide D (C24) [Golgi] + diglyceride (1-16:0, 2-18:1) [Golgi membrane]
   Genes: KEI1_SCHPO and AUR1_SCHPO

1164. IPC synthase (PI (1-16:1, 2-18:1) ceramide-4 (C24)) (No1) (r_3497No1)
   ceramide-4 (C24) [Golgi] + 1-phosphatidyl-1D-myo-inositol (1-16:1, 2-18:1) [Golgi membrane] + 5.8851e-06 prot_O13994 [cytoplasm] + 5.8851e-06 prot_Q10142 [cytoplasm] => inositol-P-ceramide D (C24) [Golgi] + diglyceride (1-16:1, 2-18:1) [Golgi membrane]
   Genes: KEI1_SCHPO and AUR1_SCHPO

1165. IPC synthase (PI (1-18:0, 2-18:1) ceramide-4 (C24)) (No1) (r_3498No1)
   ceramide-4 (C24) [Golgi] + 1-phosphatidyl-1D-myo-inositol (1-18:0, 2-18:1) [Golgi membrane] + 5.8851e-06 prot_O13994 [cytoplasm] + 5.8851e-06 prot_Q10142 [cytoplasm] => inositol-P-ceramide D (C24) [Golgi] + diglyceride (1-18:0, 2-18:1) [Golgi membrane]
   Genes: KEI1_SCHPO and AUR1_SCHPO

1166. IPC synthase (PI (1-18:1, 2-18:1) ceramide-4 (C24)) (No1) (r_3499No1)
   ceramide-4 (C24) [Golgi] + 1-phosphatidyl-1D-myo-inositol (1-18:1, 2-18:1) [Golgi membrane] + 5.8851e-06 prot_O13994 [cytoplasm] + 5.8851e-06 prot_Q10142 [cytoplasm] => inositol-P-ceramide D (C24) [Golgi] + diglyceride (1-18:1, 2-18:1) [Golgi membrane]
   Genes: KEI1_SCHPO and AUR1_SCHPO

1167. IPC synthase (PI (1-16:0, 2-16:1) ceramide-3 (C24)) (No1) (r_3476No1)
   ceramide-3 (C24) [Golgi] + 1-phosphatidyl-1D-myo-inositol (1-16:0, 2-16:1) [Golgi membrane] + 5.8851e-06 prot_O13994 [cytoplasm] + 5.8851e-06 prot_Q10142 [cytoplasm] => inositol-P-ceramide C (C24) [Golgi] + diglyceride (1-16:0, 2-16:1) [Golgi membrane]
   Genes: KEI1_SCHPO and AUR1_SCHPO

1168. inositol-P-ceramide C (C24) [Golgi] SLIME rxn (r_1451)
   inositol-P-ceramide C (C24) [Golgi] => 0.926263 inositol-P-ceramide backbone [Golgi] + 0.284483 C18:0 chain [cytoplasm] + 0.368644 C24:0 chain [cytoplasm]
   Note: NOTES: pseudo-reaction part of the SLIMEr formalism (PR #112); units in mg/gDWh

1169. IPC transport (r_1854)
   inositol-P-ceramide C (C24) [Golgi] => inositol-P-ceramide C (C24) [endoplasmic reticulum]

1170. IPC transport (reversible) (r_1854_REV)
   inositol-P-ceramide C (C24) [endoplasmic reticulum] => inositol-P-ceramide C (C24) [Golgi]

1171. IPC synthase (PI (1-16:1, 2-16:1) ceramide-3 (C24)) (No1) (r_3477No1)
   ceramide-3 (C24) [Golgi] + 1-phosphatidyl-1D-myo-inositol (1-16:1, 2-16:1) [Golgi membrane] + 5.8851e-06 prot_O13994 [cytoplasm] + 5.8851e-06 prot_Q10142 [cytoplasm] => inositol-P-ceramide C (C24) [Golgi] + diglyceride (1-16:1, 2-16:1) [Golgi membrane]
   Genes: KEI1_SCHPO and AUR1_SCHPO

1172. IPC synthase (PI (1-18:0, 2-16:1) ceramide-3 (C24)) (No1) (r_3478No1)
   ceramide-3 (C24) [Golgi] + 1-phosphatidyl-1D-myo-inositol (1-18:0, 2-16:1) [Golgi membrane] + 5.8851e-06 prot_O13994 [cytoplasm] + 5.8851e-06 prot_Q10142 [cytoplasm] => inositol-P-ceramide C (C24) [Golgi] + diglyceride (1-18:0, 2-16:1) [Golgi membrane]
   Genes: KEI1_SCHPO and AUR1_SCHPO

1173. IPC synthase (PI (1-18:1, 2-16:1) ceramide-3 (C24)) (No1) (r_3479No1)
   ceramide-3 (C24) [Golgi] + 1-phosphatidyl-1D-myo-inositol (1-18:1, 2-16:1) [Golgi membrane] + 5.8851e-06 prot_O13994 [cytoplasm] + 5.8851e-06 prot_Q10142 [cytoplasm] => inositol-P-ceramide C (C24) [Golgi] + diglyceride (1-18:1, 2-16:1) [Golgi membrane]
   Genes: KEI1_SCHPO and AUR1_SCHPO

1174. IPC synthase (PI (1-16:0, 2-18:1) ceramide-3 (C24)) (No1) (r_3480No1)
   ceramide-3 (C24) [Golgi] + 1-phosphatidyl-1D-myo-inositol (1-16:0, 2-18:1) [Golgi membrane] + 5.8851e-06 prot_O13994 [cytoplasm] + 5.8851e-06 prot_Q10142 [cytoplasm] => inositol-P-ceramide C (C24) [Golgi] + diglyceride (1-16:0, 2-18:1) [Golgi membrane]
   Genes: KEI1_SCHPO and AUR1_SCHPO

1175. IPC synthase (PI (1-16:1, 2-18:1) ceramide-3 (C24)) (No1) (r_3481No1)
   ceramide-3 (C24) [Golgi] + 1-phosphatidyl-1D-myo-inositol (1-16:1, 2-18:1) [Golgi membrane] + 5.8851e-06 prot_O13994 [cytoplasm] + 5.8851e-06 prot_Q10142 [cytoplasm] => inositol-P-ceramide C (C24) [Golgi] + diglyceride (1-16:1, 2-18:1) [Golgi membrane]
   Genes: KEI1_SCHPO and AUR1_SCHPO

1176. IPC synthase (PI (1-18:0, 2-18:1) ceramide-3 (C24)) (No1) (r_3482No1)
   ceramide-3 (C24) [Golgi] + 1-phosphatidyl-1D-myo-inositol (1-18:0, 2-18:1) [Golgi membrane] + 5.8851e-06 prot_O13994 [cytoplasm] + 5.8851e-06 prot_Q10142 [cytoplasm] => inositol-P-ceramide C (C24) [Golgi] + diglyceride (1-18:0, 2-18:1) [Golgi membrane]
   Genes: KEI1_SCHPO and AUR1_SCHPO

1177. IPC synthase (PI (1-18:1, 2-18:1) ceramide-3 (C24)) (No1) (r_3483No1)
   ceramide-3 (C24) [Golgi] + 1-phosphatidyl-1D-myo-inositol (1-18:1, 2-18:1) [Golgi membrane] + 5.8851e-06 prot_O13994 [cytoplasm] + 5.8851e-06 prot_Q10142 [cytoplasm] => inositol-P-ceramide C (C24) [Golgi] + diglyceride (1-18:1, 2-18:1) [Golgi membrane]
   Genes: KEI1_SCHPO and AUR1_SCHPO

1178. ceramide-3 synthase (26C) (No1) (r_0268No1)
   ceramide-2 (C26) [endoplasmic reticulum] + H+ [endoplasmic reticulum] + NADPH [endoplasmic reticulum] + oxygen [endoplasmic reticulum] + 3.0068e-07 prot_O13846 [cytoplasm] => ceramide-3 (C26) [endoplasmic reticulum] + H2O [endoplasmic reticulum] + NADP(+) [endoplasmic reticulum]
   Genes: SCS7_SCHPO

1179. ceramide-3 (Phytosphingosine:n-C26:0OH) transport (r_1124)
   ceramide-3 (C26) [endoplasmic reticulum] => ceramide-3 (C26) [Golgi]

1180. ceramide-3 (C26) [Golgi] SLIME rxn (r_4073)
   ceramide-3 (C26) [Golgi] => 0.712194 ceramide backbone [Golgi] + 0.284483 C18:0 chain [cytoplasm] + 0.396698 C26:0 chain [cytoplasm]
   Note: NOTES: pseudo-reaction part of the SLIMEr formalism (PR #112); units in mg/gDWh

1181. ceramide-3 (Phytosphingosine:n-C26:0OH) transport (reversible) (r_1124_REV)
   ceramide-3 (C26) [Golgi] => ceramide-3 (C26) [endoplasmic reticulum]

1182. ceramide-4 synthase (26C) (No1) (r_0270No1)
   ceramide-3 (C26) [endoplasmic reticulum] + H+ [endoplasmic reticulum] + NADPH [endoplasmic reticulum] + oxygen [endoplasmic reticulum] + 3.0068e-07 prot_O13846 [cytoplasm] => ceramide-4 (C26) [endoplasmic reticulum] + H2O [endoplasmic reticulum] + NADP(+) [endoplasmic reticulum]
   Genes: SCS7_SCHPO

1183. ceramide transport (reversible) (r_1681_REV)
   ceramide-4 (C26) [endoplasmic reticulum] => ceramide-4 (C26) [Golgi]

1184. ceramide transport (r_1681)
   ceramide-4 (C26) [Golgi] => ceramide-4 (C26) [endoplasmic reticulum]

1185. ceramide-4 (C26) [Golgi] SLIME rxn (r_4075)
   ceramide-4 (C26) [Golgi] => 0.728194 ceramide backbone [Golgi] + 0.284483 C18:0 chain [cytoplasm] + 0.396698 C26:0 chain [cytoplasm]
   Note: NOTES: pseudo-reaction part of the SLIMEr formalism (PR #112); units in mg/gDWh

1186. IPC synthase (PI (1-16:0, 2-16:1) ceramide-4 (C26)) (No1) (r_3500No1)
   ceramide-4 (C26) [Golgi] + 1-phosphatidyl-1D-myo-inositol (1-16:0, 2-16:1) [Golgi membrane] + 5.8851e-06 prot_O13994 [cytoplasm] + 5.8851e-06 prot_Q10142 [cytoplasm] => inositol-P-ceramide D (C26) [Golgi] + diglyceride (1-16:0, 2-16:1) [Golgi membrane]
   Genes: KEI1_SCHPO and AUR1_SCHPO

1187. inositol-P-ceramide D (C26) [Golgi] SLIME rxn (r_1458)
   inositol-P-ceramide D (C26) [Golgi] => 0.970316 inositol-P-ceramide backbone [Golgi] + 0.284483 C18:0 chain [cytoplasm] + 0.396698 C26:0 chain [cytoplasm]
   Note: NOTES: pseudo-reaction part of the SLIMEr formalism (PR #112); units in mg/gDWh

1188. IPC transport (r_1860)
   inositol-P-ceramide D (C26) [Golgi] => inositol-P-ceramide D (C26) [endoplasmic reticulum]

1189. IPC transport (reversible) (r_1860_REV)
   inositol-P-ceramide D (C26) [endoplasmic reticulum] => inositol-P-ceramide D (C26) [Golgi]

1190. IPC synthase (PI (1-16:1, 2-16:1) ceramide-4 (C26)) (No1) (r_3501No1)
   ceramide-4 (C26) [Golgi] + 1-phosphatidyl-1D-myo-inositol (1-16:1, 2-16:1) [Golgi membrane] + 5.8851e-06 prot_O13994 [cytoplasm] + 5.8851e-06 prot_Q10142 [cytoplasm] => inositol-P-ceramide D (C26) [Golgi] + diglyceride (1-16:1, 2-16:1) [Golgi membrane]
   Genes: KEI1_SCHPO and AUR1_SCHPO

1191. IPC synthase (PI (1-18:0, 2-16:1) ceramide-4 (C26)) (No1) (r_3502No1)
   ceramide-4 (C26) [Golgi] + 1-phosphatidyl-1D-myo-inositol (1-18:0, 2-16:1) [Golgi membrane] + 5.8851e-06 prot_O13994 [cytoplasm] + 5.8851e-06 prot_Q10142 [cytoplasm] => inositol-P-ceramide D (C26) [Golgi] + diglyceride (1-18:0, 2-16:1) [Golgi membrane]
   Genes: KEI1_SCHPO and AUR1_SCHPO

1192. IPC synthase (PI (1-18:1, 2-16:1) ceramide-4 (C26)) (No1) (r_3503No1)
   ceramide-4 (C26) [Golgi] + 1-phosphatidyl-1D-myo-inositol (1-18:1, 2-16:1) [Golgi membrane] + 5.8851e-06 prot_O13994 [cytoplasm] + 5.8851e-06 prot_Q10142 [cytoplasm] => inositol-P-ceramide D (C26) [Golgi] + diglyceride (1-18:1, 2-16:1) [Golgi membrane]
   Genes: KEI1_SCHPO and AUR1_SCHPO

1193. IPC synthase (PI (1-16:0, 2-18:1) ceramide-4 (C26)) (No1) (r_3504No1)
   ceramide-4 (C26) [Golgi] + 1-phosphatidyl-1D-myo-inositol (1-16:0, 2-18:1) [Golgi membrane] + 5.8851e-06 prot_O13994 [cytoplasm] + 5.8851e-06 prot_Q10142 [cytoplasm] => inositol-P-ceramide D (C26) [Golgi] + diglyceride (1-16:0, 2-18:1) [Golgi membrane]
   Genes: KEI1_SCHPO and AUR1_SCHPO

1194. IPC synthase (PI (1-16:1, 2-18:1) ceramide-4 (C26)) (No1) (r_3505No1)
   ceramide-4 (C26) [Golgi] + 1-phosphatidyl-1D-myo-inositol (1-16:1, 2-18:1) [Golgi membrane] + 5.8851e-06 prot_O13994 [cytoplasm] + 5.8851e-06 prot_Q10142 [cytoplasm] => inositol-P-ceramide D (C26) [Golgi] + diglyceride (1-16:1, 2-18:1) [Golgi membrane]
   Genes: KEI1_SCHPO and AUR1_SCHPO

1195. IPC synthase (PI (1-18:0, 2-18:1) ceramide-4 (C26)) (No1) (r_3506No1)
   ceramide-4 (C26) [Golgi] + 1-phosphatidyl-1D-myo-inositol (1-18:0, 2-18:1) [Golgi membrane] + 5.8851e-06 prot_O13994 [cytoplasm] + 5.8851e-06 prot_Q10142 [cytoplasm] => inositol-P-ceramide D (C26) [Golgi] + diglyceride (1-18:0, 2-18:1) [Golgi membrane]
   Genes: KEI1_SCHPO and AUR1_SCHPO

1196. IPC synthase (PI (1-18:1, 2-18:1) ceramide-4 (C26)) (No1) (r_3507No1)
   ceramide-4 (C26) [Golgi] + 1-phosphatidyl-1D-myo-inositol (1-18:1, 2-18:1) [Golgi membrane] + 5.8851e-06 prot_O13994 [cytoplasm] + 5.8851e-06 prot_Q10142 [cytoplasm] => inositol-P-ceramide D (C26) [Golgi] + diglyceride (1-18:1, 2-18:1) [Golgi membrane]
   Genes: KEI1_SCHPO and AUR1_SCHPO

1197. IPC synthase (PI (1-16:0, 2-16:1) ceramide-3 (C26)) (No1) (r_3484No1)
   ceramide-3 (C26) [Golgi] + 1-phosphatidyl-1D-myo-inositol (1-16:0, 2-16:1) [Golgi membrane] + 5.8851e-06 prot_O13994 [cytoplasm] + 5.8851e-06 prot_Q10142 [cytoplasm] => inositol-P-ceramide C (C26) [Golgi] + diglyceride (1-16:0, 2-16:1) [Golgi membrane]
   Genes: KEI1_SCHPO and AUR1_SCHPO

1198. inositol-P-ceramide C (C26) [Golgi] SLIME rxn (r_1452)
   inositol-P-ceramide C (C26) [Golgi] => 0.954317 inositol-P-ceramide backbone [Golgi] + 0.284483 C18:0 chain [cytoplasm] + 0.396698 C26:0 chain [cytoplasm]
   Note: NOTES: pseudo-reaction part of the SLIMEr formalism (PR #112); units in mg/gDWh

1199. IPC transport (r_1859)
   inositol-P-ceramide C (C26) [Golgi] => inositol-P-ceramide C (C26) [endoplasmic reticulum]

1200. IPC transport (reversible) (r_1859_REV)
   inositol-P-ceramide C (C26) [endoplasmic reticulum] => inositol-P-ceramide C (C26) [Golgi]

1201. IPC synthase (PI (1-16:1, 2-16:1) ceramide-3 (C26)) (No1) (r_3485No1)
   ceramide-3 (C26) [Golgi] + 1-phosphatidyl-1D-myo-inositol (1-16:1, 2-16:1) [Golgi membrane] + 5.8851e-06 prot_O13994 [cytoplasm] + 5.8851e-06 prot_Q10142 [cytoplasm] => inositol-P-ceramide C (C26) [Golgi] + diglyceride (1-16:1, 2-16:1) [Golgi membrane]
   Genes: KEI1_SCHPO and AUR1_SCHPO

1202. IPC synthase (PI (1-18:0, 2-16:1) ceramide-3 (C26)) (No1) (r_3486No1)
   ceramide-3 (C26) [Golgi] + 1-phosphatidyl-1D-myo-inositol (1-18:0, 2-16:1) [Golgi membrane] + 5.8851e-06 prot_O13994 [cytoplasm] + 5.8851e-06 prot_Q10142 [cytoplasm] => inositol-P-ceramide C (C26) [Golgi] + diglyceride (1-18:0, 2-16:1) [Golgi membrane]
   Genes: KEI1_SCHPO and AUR1_SCHPO

1203. IPC synthase (PI (1-18:1, 2-16:1) ceramide-3 (C26)) (No1) (r_3487No1)
   ceramide-3 (C26) [Golgi] + 1-phosphatidyl-1D-myo-inositol (1-18:1, 2-16:1) [Golgi membrane] + 5.8851e-06 prot_O13994 [cytoplasm] + 5.8851e-06 prot_Q10142 [cytoplasm] => inositol-P-ceramide C (C26) [Golgi] + diglyceride (1-18:1, 2-16:1) [Golgi membrane]
   Genes: KEI1_SCHPO and AUR1_SCHPO

1204. IPC synthase (PI (1-16:0, 2-18:1) ceramide-3 (C26)) (No1) (r_3488No1)
   ceramide-3 (C26) [Golgi] + 1-phosphatidyl-1D-myo-inositol (1-16:0, 2-18:1) [Golgi membrane] + 5.8851e-06 prot_O13994 [cytoplasm] + 5.8851e-06 prot_Q10142 [cytoplasm] => inositol-P-ceramide C (C26) [Golgi] + diglyceride (1-16:0, 2-18:1) [Golgi membrane]
   Genes: KEI1_SCHPO and AUR1_SCHPO

1205. IPC synthase (PI (1-16:1, 2-18:1) ceramide-3 (C26)) (No1) (r_3489No1)
   ceramide-3 (C26) [Golgi] + 1-phosphatidyl-1D-myo-inositol (1-16:1, 2-18:1) [Golgi membrane] + 5.8851e-06 prot_O13994 [cytoplasm] + 5.8851e-06 prot_Q10142 [cytoplasm] => inositol-P-ceramide C (C26) [Golgi] + diglyceride (1-16:1, 2-18:1) [Golgi membrane]
   Genes: KEI1_SCHPO and AUR1_SCHPO

1206. IPC synthase (PI (1-18:0, 2-18:1) ceramide-3 (C26)) (No1) (r_3490No1)
   ceramide-3 (C26) [Golgi] + 1-phosphatidyl-1D-myo-inositol (1-18:0, 2-18:1) [Golgi membrane] + 5.8851e-06 prot_O13994 [cytoplasm] + 5.8851e-06 prot_Q10142 [cytoplasm] => inositol-P-ceramide C (C26) [Golgi] + diglyceride (1-18:0, 2-18:1) [Golgi membrane]
   Genes: KEI1_SCHPO and AUR1_SCHPO

1207. IPC synthase (PI (1-18:1, 2-18:1) ceramide-3 (C26)) (No1) (r_3491No1)
   ceramide-3 (C26) [Golgi] + 1-phosphatidyl-1D-myo-inositol (1-18:1, 2-18:1) [Golgi membrane] + 5.8851e-06 prot_O13994 [cytoplasm] + 5.8851e-06 prot_Q10142 [cytoplasm] => inositol-P-ceramide C (C26) [Golgi] + diglyceride (1-18:1, 2-18:1) [Golgi membrane]
   Genes: KEI1_SCHPO and AUR1_SCHPO

1208. draw_prot_O13850
   28.084 prot_pool => prot_O13850  (cytoplasm)
   Genes: COQ9_SCHPO

1209. draw_prot_O13851
   32.411 prot_pool => prot_O13851  (cytoplasm)
   Genes: DLP1_SCHPO

1210. "(2E,6E)-farnesyl-diphosphate:isopentenyl-diphosphate farnesyltranstransferase (adding 7 isopentenyl units)" (No1) (r_4848No1)
   farnesyl diphosphate + 7 isopentenyl diphosphate + 8.4175e-05 prot_O13851 => 7 diphosphate + decaprenyl diphosphate  (cytoplasm)
   Genes: DLP1_SCHPO

1211. draw_prot_O13853
   83.747 prot_pool => prot_O13853  (cytoplasm)
   Genes: ITS3_SCHPO

1212. draw_prot_O13857
   73.0409 prot_pool => prot_O13857  (cytoplasm)
   Genes: PLB2_SCHPO

1213. draw_prot_O13863
   60.7079 prot_pool => prot_O13863  (cytoplasm)
   Genes: YDU2_SCHPO

1214. draw_prot_O13867
   24.4662 prot_pool => prot_O13867  (cytoplasm)
   Genes: UPP1_SCHPO

1215. draw_prot_O13898
   101.334 prot_pool => prot_O13898  (cytoplasm)
   Genes: PMT1_SCHPO

1216. draw_prot_O13902
   62.3159 prot_pool => prot_O13902  (cytoplasm)
   Genes: DAK1_SCHPO

1217. draw_prot_O13904
   22.2632 prot_pool => prot_O13904  (cytoplasm)
   Genes: MUG84_SCHPO

1218. draw_prot_O13907
   53.942 prot_pool => prot_O13907  (cytoplasm)
   Genes: ACL2_SCHPO

1219. draw_prot_O13908
   27.8973 prot_pool => prot_O13908  (cytoplasm)
   Genes: YF3H_SCHPO

1220. draw_prot_O13914
   107.376 prot_pool => prot_O13914  (cytoplasm)
   Genes: SYA_SCHPO

1221. draw_prot_O13917
   23.5718 prot_pool => prot_O13917  (cytoplasm)
   Genes: HPRT_SCHPO

1222. xanthine phosphoribosyltransferase (No1) (r_1091No1)
   9H-xanthine + PRPP + 6.0386e-05 prot_O13917 => diphosphate + xanthosine-5-phosphate  (cytoplasm)
   Genes: HPRT_SCHPO

1223. draw_prot_O13921
   106.932 prot_pool => prot_O13921  (cytoplasm)
   Genes: MSH1_SCHPO

1224. draw_prot_O13931
   6.8049 prot_pool => prot_O13931  (cytoplasm)
   Genes: ATP18_SCHPO

1225. draw_prot_O13933
   48.726 prot_pool => prot_O13933  (cytoplasm)
   Genes: ALG1_SCHPO

1226. draw_prot_O13934
   47.9377 prot_pool => prot_O13934  (cytoplasm)
   Genes: ATG15_SCHPO

1227. draw_prot_O13940
   41.318 prot_pool => prot_O13940  (cytoplasm)
   Genes: GLY1_SCHPO

1228. draw_prot_O13962
   25.1603 prot_pool => prot_O13962  (cytoplasm)
   Genes: YE42_SCHPO

1229. Cytochrome c apocytochrome-c-lyase (No2) (r_4152No2)
   pmet_r_4152 [mitochondrion] + 4.1459e-08 prot_O13962 [cytoplasm] => ferroheme b [mitochondrion] + Apocytochrome c [mitochondrion]
   Genes: YE42_SCHPO

1230. Cytochrome c apocytochrome-c-lyase (reversible) (arm) (arm_r_4152_REV)
   ferroheme b + Apocytochrome c => pmet_r_4152_REV  (mitochondrion)
   Genes: CCHL_SCHPO or YE42_SCHPO

1231. Cytochrome c apocytochrome-c-lyase (reversible) (No1) (r_4152_REVNo1)
   4.1459e-08 prot_O74794 [cytoplasm] + pmet_r_4152_REV [mitochondrion] => Cytochrome c [mitochondrion]
   Genes: CCHL_SCHPO

1232. Cytochrome c apocytochrome-c-lyase (arm) (arm_r_4152)
   Cytochrome c => pmet_r_4152  (mitochondrion)
   Genes: CCHL_SCHPO or YE42_SCHPO

1233. Cytochrome c apocytochrome-c-lyase (No1) (r_4152No1)
   pmet_r_4152 [mitochondrion] + 4.1459e-08 prot_O74794 [cytoplasm] => ferroheme b [mitochondrion] + Apocytochrome c [mitochondrion]
   Genes: CCHL_SCHPO

1234. Cytochrome c apocytochrome-c-lyase (reversible) (No2) (r_4152_REVNo2)
   4.1459e-08 prot_O13962 [cytoplasm] + pmet_r_4152_REV [mitochondrion] => Cytochrome c [mitochondrion]
   Genes: YE42_SCHPO

1235. draw_prot_O13963
   42.7549 prot_pool => prot_O13963  (cytoplasm)
   Genes: MVD1_SCHPO

1236. draw_prot_O13966
   86.1124 prot_pool => prot_O13966  (cytoplasm)
   Genes: ACON_SCHPO

1237. draw_prot_O13967
   219.181 prot_pool => prot_O13967  (cytoplasm)
   Genes: BGS2_SCHPO

1238. draw_prot_O13969
   55.0428 prot_pool => prot_O13969  (cytoplasm)
   Genes: SYTM_SCHPO

1239. draw_prot_O13972
   51.8606 prot_pool => prot_O13972  (cytoplasm)
   Genes: GLYD_SCHPO

1240. draw_prot_O13990
   35.4121 prot_pool => prot_O13990  (cytoplasm)
   Genes: BGL2_SCHPO

1241. draw_prot_O13994
   27.1117 prot_pool => prot_O13994  (cytoplasm)
   Genes: KEI1_SCHPO

1242. IPC synthase (PI (1-16:0, 2-16:1) ceramide-1 (C24)) (No1) (r_3428No1)
   ceramide-1 (C24) [Golgi] + 1-phosphatidyl-1D-myo-inositol (1-16:0, 2-16:1) [Golgi membrane] + 5.8851e-06 prot_O13994 [cytoplasm] + 5.8851e-06 prot_Q10142 [cytoplasm] => inositol-P-ceramide A (C24) [Golgi] + diglyceride (1-16:0, 2-16:1) [Golgi membrane]
   Genes: KEI1_SCHPO and AUR1_SCHPO

1243. inositol-P-ceramide A (C24) [Golgi] SLIME rxn (r_1453)
   inositol-P-ceramide A (C24) [Golgi] => 0.894264 inositol-P-ceramide backbone [Golgi] + 0.284483 C18:0 chain [cytoplasm] + 0.368644 C24:0 chain [cytoplasm]
   Note: NOTES: pseudo-reaction part of the SLIMEr formalism (PR #112); units in mg/gDWh

1244. IPC transport (r_1851)
   inositol-P-ceramide A (C24) [Golgi] => inositol-P-ceramide A (C24) [endoplasmic reticulum]

1245. IPC transport (reversible) (r_1851_REV)
   inositol-P-ceramide A (C24) [endoplasmic reticulum] => inositol-P-ceramide A (C24) [Golgi]

1246. IPC synthase (PI (1-16:1, 2-16:1) ceramide-1 (C24)) (No1) (r_3429No1)
   ceramide-1 (C24) [Golgi] + 1-phosphatidyl-1D-myo-inositol (1-16:1, 2-16:1) [Golgi membrane] + 5.8851e-06 prot_O13994 [cytoplasm] + 5.8851e-06 prot_Q10142 [cytoplasm] => inositol-P-ceramide A (C24) [Golgi] + diglyceride (1-16:1, 2-16:1) [Golgi membrane]
   Genes: KEI1_SCHPO and AUR1_SCHPO

1247. IPC synthase (PI (1-18:0, 2-16:1) ceramide-1 (C24)) (No1) (r_3430No1)
   ceramide-1 (C24) [Golgi] + 1-phosphatidyl-1D-myo-inositol (1-18:0, 2-16:1) [Golgi membrane] + 5.8851e-06 prot_O13994 [cytoplasm] + 5.8851e-06 prot_Q10142 [cytoplasm] => inositol-P-ceramide A (C24) [Golgi] + diglyceride (1-18:0, 2-16:1) [Golgi membrane]
   Genes: KEI1_SCHPO and AUR1_SCHPO

1248. IPC synthase (PI (1-18:1, 2-16:1) ceramide-1 (C24)) (No1) (r_3431No1)
   ceramide-1 (C24) [Golgi] + 1-phosphatidyl-1D-myo-inositol (1-18:1, 2-16:1) [Golgi membrane] + 5.8851e-06 prot_O13994 [cytoplasm] + 5.8851e-06 prot_Q10142 [cytoplasm] => inositol-P-ceramide A (C24) [Golgi] + diglyceride (1-18:1, 2-16:1) [Golgi membrane]
   Genes: KEI1_SCHPO and AUR1_SCHPO

1249. IPC synthase (PI (1-16:0, 2-18:1) ceramide-1 (C24)) (No1) (r_3432No1)
   ceramide-1 (C24) [Golgi] + 1-phosphatidyl-1D-myo-inositol (1-16:0, 2-18:1) [Golgi membrane] + 5.8851e-06 prot_O13994 [cytoplasm] + 5.8851e-06 prot_Q10142 [cytoplasm] => inositol-P-ceramide A (C24) [Golgi] + diglyceride (1-16:0, 2-18:1) [Golgi membrane]
   Genes: KEI1_SCHPO and AUR1_SCHPO

1250. IPC synthase (PI (1-16:1, 2-18:1) ceramide-1 (C24)) (No1) (r_3433No1)
   ceramide-1 (C24) [Golgi] + 1-phosphatidyl-1D-myo-inositol (1-16:1, 2-18:1) [Golgi membrane] + 5.8851e-06 prot_O13994 [cytoplasm] + 5.8851e-06 prot_Q10142 [cytoplasm] => inositol-P-ceramide A (C24) [Golgi] + diglyceride (1-16:1, 2-18:1) [Golgi membrane]
   Genes: KEI1_SCHPO and AUR1_SCHPO

1251. IPC synthase (PI (1-18:0, 2-18:1) ceramide-1 (C24)) (No1) (r_3434No1)
   ceramide-1 (C24) [Golgi] + 1-phosphatidyl-1D-myo-inositol (1-18:0, 2-18:1) [Golgi membrane] + 5.8851e-06 prot_O13994 [cytoplasm] + 5.8851e-06 prot_Q10142 [cytoplasm] => inositol-P-ceramide A (C24) [Golgi] + diglyceride (1-18:0, 2-18:1) [Golgi membrane]
   Genes: KEI1_SCHPO and AUR1_SCHPO

1252. IPC synthase (PI (1-18:1, 2-18:1) ceramide-1 (C24)) (No1) (r_3435No1)
   ceramide-1 (C24) [Golgi] + 1-phosphatidyl-1D-myo-inositol (1-18:1, 2-18:1) [Golgi membrane] + 5.8851e-06 prot_O13994 [cytoplasm] + 5.8851e-06 prot_Q10142 [cytoplasm] => inositol-P-ceramide A (C24) [Golgi] + diglyceride (1-18:1, 2-18:1) [Golgi membrane]
   Genes: KEI1_SCHPO and AUR1_SCHPO

1253. IPC synthase (PI (1-16:0, 2-16:1) ceramide-1 (C26)) (No1) (r_3436No1)
   ceramide-1 (C26) [Golgi] + 1-phosphatidyl-1D-myo-inositol (1-16:0, 2-16:1) [Golgi membrane] + 5.8851e-06 prot_O13994 [cytoplasm] + 5.8851e-06 prot_Q10142 [cytoplasm] => inositol-P-ceramide A (C26) [Golgi] + diglyceride (1-16:0, 2-16:1) [Golgi membrane]
   Genes: KEI1_SCHPO and AUR1_SCHPO

1254. inositol-P-ceramide A (C26) [Golgi] SLIME rxn (r_1454)
   inositol-P-ceramide A (C26) [Golgi] => 0.922318 inositol-P-ceramide backbone [Golgi] + 0.284483 C18:0 chain [cytoplasm] + 0.396698 C26:0 chain [cytoplasm]
   Note: NOTES: pseudo-reaction part of the SLIMEr formalism (PR #112); units in mg/gDWh

1255. IPC transport (r_1856)
   inositol-P-ceramide A (C26) [Golgi] => inositol-P-ceramide A (C26) [endoplasmic reticulum]

1256. IPC transport (reversible) (r_1856_REV)
   inositol-P-ceramide A (C26) [endoplasmic reticulum] => inositol-P-ceramide A (C26) [Golgi]

1257. IPC synthase (PI (1-16:1, 2-16:1) ceramide-1 (C26)) (No1) (r_3437No1)
   ceramide-1 (C26) [Golgi] + 1-phosphatidyl-1D-myo-inositol (1-16:1, 2-16:1) [Golgi membrane] + 5.8851e-06 prot_O13994 [cytoplasm] + 5.8851e-06 prot_Q10142 [cytoplasm] => inositol-P-ceramide A (C26) [Golgi] + diglyceride (1-16:1, 2-16:1) [Golgi membrane]
   Genes: KEI1_SCHPO and AUR1_SCHPO

1258. IPC synthase (PI (1-18:0, 2-16:1) ceramide-1 (C26)) (No1) (r_3438No1)
   ceramide-1 (C26) [Golgi] + 1-phosphatidyl-1D-myo-inositol (1-18:0, 2-16:1) [Golgi membrane] + 5.8851e-06 prot_O13994 [cytoplasm] + 5.8851e-06 prot_Q10142 [cytoplasm] => inositol-P-ceramide A (C26) [Golgi] + diglyceride (1-18:0, 2-16:1) [Golgi membrane]
   Genes: KEI1_SCHPO and AUR1_SCHPO

1259. IPC synthase (PI (1-18:1, 2-16:1) ceramide-1 (C26)) (No1) (r_3439No1)
   ceramide-1 (C26) [Golgi] + 1-phosphatidyl-1D-myo-inositol (1-18:1, 2-16:1) [Golgi membrane] + 5.8851e-06 prot_O13994 [cytoplasm] + 5.8851e-06 prot_Q10142 [cytoplasm] => inositol-P-ceramide A (C26) [Golgi] + diglyceride (1-18:1, 2-16:1) [Golgi membrane]
   Genes: KEI1_SCHPO and AUR1_SCHPO

1260. IPC synthase (PI (1-16:0, 2-18:1) ceramide-1 (C26)) (No1) (r_3440No1)
   ceramide-1 (C26) [Golgi] + 1-phosphatidyl-1D-myo-inositol (1-16:0, 2-18:1) [Golgi membrane] + 5.8851e-06 prot_O13994 [cytoplasm] + 5.8851e-06 prot_Q10142 [cytoplasm] => inositol-P-ceramide A (C26) [Golgi] + diglyceride (1-16:0, 2-18:1) [Golgi membrane]
   Genes: KEI1_SCHPO and AUR1_SCHPO

1261. IPC synthase (PI (1-16:1, 2-18:1) ceramide-1 (C26)) (No1) (r_3441No1)
   ceramide-1 (C26) [Golgi] + 1-phosphatidyl-1D-myo-inositol (1-16:1, 2-18:1) [Golgi membrane] + 5.8851e-06 prot_O13994 [cytoplasm] + 5.8851e-06 prot_Q10142 [cytoplasm] => inositol-P-ceramide A (C26) [Golgi] + diglyceride (1-16:1, 2-18:1) [Golgi membrane]
   Genes: KEI1_SCHPO and AUR1_SCHPO

1262. IPC synthase (PI (1-18:0, 2-18:1) ceramide-1 (C26)) (No1) (r_3442No1)
   ceramide-1 (C26) [Golgi] + 1-phosphatidyl-1D-myo-inositol (1-18:0, 2-18:1) [Golgi membrane] + 5.8851e-06 prot_O13994 [cytoplasm] + 5.8851e-06 prot_Q10142 [cytoplasm] => inositol-P-ceramide A (C26) [Golgi] + diglyceride (1-18:0, 2-18:1) [Golgi membrane]
   Genes: KEI1_SCHPO and AUR1_SCHPO

1263. IPC synthase (PI (1-18:1, 2-18:1) ceramide-1 (C26)) (No1) (r_3443No1)
   ceramide-1 (C26) [Golgi] + 1-phosphatidyl-1D-myo-inositol (1-18:1, 2-18:1) [Golgi membrane] + 5.8851e-06 prot_O13994 [cytoplasm] + 5.8851e-06 prot_Q10142 [cytoplasm] => inositol-P-ceramide A (C26) [Golgi] + diglyceride (1-18:1, 2-18:1) [Golgi membrane]
   Genes: KEI1_SCHPO and AUR1_SCHPO

1264. IPC synthase (PI (1-16:0, 2-16:1) ceramide-2 (C24)) (No1) (r_3460No1)
   ceramide-2 (C24) [Golgi] + 1-phosphatidyl-1D-myo-inositol (1-16:0, 2-16:1) [Golgi membrane] + 5.8851e-06 prot_O13994 [cytoplasm] + 5.8851e-06 prot_Q10142 [cytoplasm] => inositol-P-ceramide B (C24) [Golgi] + diglyceride (1-16:0, 2-16:1) [Golgi membrane]
   Genes: KEI1_SCHPO and AUR1_SCHPO

1265. inositol-P-ceramide B (C24) [Golgi] SLIME rxn (r_1455)
   inositol-P-ceramide B (C24) [Golgi] => 0.910264 inositol-P-ceramide backbone [Golgi] + 0.284483 C18:0 chain [cytoplasm] + 0.368644 C24:0 chain [cytoplasm]
   Note: NOTES: pseudo-reaction part of the SLIMEr formalism (PR #112); units in mg/gDWh

1266. IPC transport (r_1852)
   inositol-P-ceramide B (C24) [Golgi] => inositol-P-ceramide B (C24) [endoplasmic reticulum]

1267. IPC transport (reversible) (r_1852_REV)
   inositol-P-ceramide B (C24) [endoplasmic reticulum] => inositol-P-ceramide B (C24) [Golgi]

1268. IPC synthase (PI (1-16:1, 2-16:1) ceramide-2 (C24)) (No1) (r_3461No1)
   ceramide-2 (C24) [Golgi] + 1-phosphatidyl-1D-myo-inositol (1-16:1, 2-16:1) [Golgi membrane] + 5.8851e-06 prot_O13994 [cytoplasm] + 5.8851e-06 prot_Q10142 [cytoplasm] => inositol-P-ceramide B (C24) [Golgi] + diglyceride (1-16:1, 2-16:1) [Golgi membrane]
   Genes: KEI1_SCHPO and AUR1_SCHPO

1269. IPC synthase (PI (1-18:0, 2-16:1) ceramide-2 (C24)) (No1) (r_3462No1)
   ceramide-2 (C24) [Golgi] + 1-phosphatidyl-1D-myo-inositol (1-18:0, 2-16:1) [Golgi membrane] + 5.8851e-06 prot_O13994 [cytoplasm] + 5.8851e-06 prot_Q10142 [cytoplasm] => inositol-P-ceramide B (C24) [Golgi] + diglyceride (1-18:0, 2-16:1) [Golgi membrane]
   Genes: KEI1_SCHPO and AUR1_SCHPO

1270. IPC synthase (PI (1-18:1, 2-16:1) ceramide-2 (C24)) (No1) (r_3463No1)
   ceramide-2 (C24) [Golgi] + 1-phosphatidyl-1D-myo-inositol (1-18:1, 2-16:1) [Golgi membrane] + 5.8851e-06 prot_O13994 [cytoplasm] + 5.8851e-06 prot_Q10142 [cytoplasm] => inositol-P-ceramide B (C24) [Golgi] + diglyceride (1-18:1, 2-16:1) [Golgi membrane]
   Genes: KEI1_SCHPO and AUR1_SCHPO

1271. IPC synthase (PI (1-16:0, 2-18:1) ceramide-2 (C24)) (No1) (r_3464No1)
   ceramide-2 (C24) [Golgi] + 1-phosphatidyl-1D-myo-inositol (1-16:0, 2-18:1) [Golgi membrane] + 5.8851e-06 prot_O13994 [cytoplasm] + 5.8851e-06 prot_Q10142 [cytoplasm] => inositol-P-ceramide B (C24) [Golgi] + diglyceride (1-16:0, 2-18:1) [Golgi membrane]
   Genes: KEI1_SCHPO and AUR1_SCHPO

1272. IPC synthase (PI (1-16:1, 2-18:1) ceramide-2 (C24)) (No1) (r_3465No1)
   ceramide-2 (C24) [Golgi] + 1-phosphatidyl-1D-myo-inositol (1-16:1, 2-18:1) [Golgi membrane] + 5.8851e-06 prot_O13994 [cytoplasm] + 5.8851e-06 prot_Q10142 [cytoplasm] => inositol-P-ceramide B (C24) [Golgi] + diglyceride (1-16:1, 2-18:1) [Golgi membrane]
   Genes: KEI1_SCHPO and AUR1_SCHPO

1273. IPC synthase (PI (1-18:0, 2-18:1) ceramide-2 (C24)) (No1) (r_3466No1)
   ceramide-2 (C24) [Golgi] + 1-phosphatidyl-1D-myo-inositol (1-18:0, 2-18:1) [Golgi membrane] + 5.8851e-06 prot_O13994 [cytoplasm] + 5.8851e-06 prot_Q10142 [cytoplasm] => inositol-P-ceramide B (C24) [Golgi] + diglyceride (1-18:0, 2-18:1) [Golgi membrane]
   Genes: KEI1_SCHPO and AUR1_SCHPO

1274. IPC synthase (PI (1-18:1, 2-18:1) ceramide-2 (C24)) (No1) (r_3467No1)
   ceramide-2 (C24) [Golgi] + 1-phosphatidyl-1D-myo-inositol (1-18:1, 2-18:1) [Golgi membrane] + 5.8851e-06 prot_O13994 [cytoplasm] + 5.8851e-06 prot_Q10142 [cytoplasm] => inositol-P-ceramide B (C24) [Golgi] + diglyceride (1-18:1, 2-18:1) [Golgi membrane]
   Genes: KEI1_SCHPO and AUR1_SCHPO

1275. IPC synthase (PI (1-16:0, 2-16:1) ceramide-2 (C26)) (No1) (r_3468No1)
   ceramide-2 (C26) [Golgi] + 1-phosphatidyl-1D-myo-inositol (1-16:0, 2-16:1) [Golgi membrane] + 5.8851e-06 prot_O13994 [cytoplasm] + 5.8851e-06 prot_Q10142 [cytoplasm] => inositol-P-ceramide B (C26) [Golgi] + diglyceride (1-16:0, 2-16:1) [Golgi membrane]
   Genes: KEI1_SCHPO and AUR1_SCHPO

1276. inositol-P-ceramide B (C26) [Golgi] SLIME rxn (r_1456)
   inositol-P-ceramide B (C26) [Golgi] => 0.938317 inositol-P-ceramide backbone [Golgi] + 0.284483 C18:0 chain [cytoplasm] + 0.396698 C26:0 chain [cytoplasm]
   Note: NOTES: pseudo-reaction part of the SLIMEr formalism (PR #112); units in mg/gDWh

1277. IPC transport (r_1857)
   inositol-P-ceramide B (C26) [Golgi] => inositol-P-ceramide B (C26) [endoplasmic reticulum]

1278. IPC transport (reversible) (r_1857_REV)
   inositol-P-ceramide B (C26) [endoplasmic reticulum] => inositol-P-ceramide B (C26) [Golgi]

1279. IPC synthase (PI (1-16:1, 2-16:1) ceramide-2 (C26)) (No1) (r_3469No1)
   ceramide-2 (C26) [Golgi] + 1-phosphatidyl-1D-myo-inositol (1-16:1, 2-16:1) [Golgi membrane] + 5.8851e-06 prot_O13994 [cytoplasm] + 5.8851e-06 prot_Q10142 [cytoplasm] => inositol-P-ceramide B (C26) [Golgi] + diglyceride (1-16:1, 2-16:1) [Golgi membrane]
   Genes: KEI1_SCHPO and AUR1_SCHPO

1280. IPC synthase (PI (1-18:0, 2-16:1) ceramide-2 (C26)) (No1) (r_3470No1)
   ceramide-2 (C26) [Golgi] + 1-phosphatidyl-1D-myo-inositol (1-18:0, 2-16:1) [Golgi membrane] + 5.8851e-06 prot_O13994 [cytoplasm] + 5.8851e-06 prot_Q10142 [cytoplasm] => inositol-P-ceramide B (C26) [Golgi] + diglyceride (1-18:0, 2-16:1) [Golgi membrane]
   Genes: KEI1_SCHPO and AUR1_SCHPO

1281. IPC synthase (PI (1-18:1, 2-16:1) ceramide-2 (C26)) (No1) (r_3471No1)
   ceramide-2 (C26) [Golgi] + 1-phosphatidyl-1D-myo-inositol (1-18:1, 2-16:1) [Golgi membrane] + 5.8851e-06 prot_O13994 [cytoplasm] + 5.8851e-06 prot_Q10142 [cytoplasm] => inositol-P-ceramide B (C26) [Golgi] + diglyceride (1-18:1, 2-16:1) [Golgi membrane]
   Genes: KEI1_SCHPO and AUR1_SCHPO

1282. IPC synthase (PI (1-16:0, 2-18:1) ceramide-2 (C26)) (No1) (r_3472No1)
   ceramide-2 (C26) [Golgi] + 1-phosphatidyl-1D-myo-inositol (1-16:0, 2-18:1) [Golgi membrane] + 5.8851e-06 prot_O13994 [cytoplasm] + 5.8851e-06 prot_Q10142 [cytoplasm] => inositol-P-ceramide B (C26) [Golgi] + diglyceride (1-16:0, 2-18:1) [Golgi membrane]
   Genes: KEI1_SCHPO and AUR1_SCHPO

1283. IPC synthase (PI (1-16:1, 2-18:1) ceramide-2 (C26)) (No1) (r_3473No1)
   ceramide-2 (C26) [Golgi] + 1-phosphatidyl-1D-myo-inositol (1-16:1, 2-18:1) [Golgi membrane] + 5.8851e-06 prot_O13994 [cytoplasm] + 5.8851e-06 prot_Q10142 [cytoplasm] => inositol-P-ceramide B (C26) [Golgi] + diglyceride (1-16:1, 2-18:1) [Golgi membrane]
   Genes: KEI1_SCHPO and AUR1_SCHPO

1284. IPC synthase (PI (1-18:0, 2-18:1) ceramide-2 (C26)) (No1) (r_3474No1)
   ceramide-2 (C26) [Golgi] + 1-phosphatidyl-1D-myo-inositol (1-18:0, 2-18:1) [Golgi membrane] + 5.8851e-06 prot_O13994 [cytoplasm] + 5.8851e-06 prot_Q10142 [cytoplasm] => inositol-P-ceramide B (C26) [Golgi] + diglyceride (1-18:0, 2-18:1) [Golgi membrane]
   Genes: KEI1_SCHPO and AUR1_SCHPO

1285. IPC synthase (PI (1-18:1, 2-18:1) ceramide-2 (C26)) (No1) (r_3475No1)
   ceramide-2 (C26) [Golgi] + 1-phosphatidyl-1D-myo-inositol (1-18:1, 2-18:1) [Golgi membrane] + 5.8851e-06 prot_O13994 [cytoplasm] + 5.8851e-06 prot_Q10142 [cytoplasm] => inositol-P-ceramide B (C26) [Golgi] + diglyceride (1-18:1, 2-18:1) [Golgi membrane]
   Genes: KEI1_SCHPO and AUR1_SCHPO

1286. draw_prot_O14000
   61.9454 prot_pool => prot_O14000  (cytoplasm)
   Genes: SYMM_SCHPO

1287. draw_prot_O14018
   51.6421 prot_pool => prot_O14018  (cytoplasm)
   Genes: SYSC_SCHPO

1288. draw_prot_O14026
   90.6783 prot_pool => prot_O14026  (cytoplasm)
   Genes: SET2_SCHPO

1289. draw_prot_O14027
   31.4031 prot_pool => prot_O14027  (cytoplasm)
   Genes: PDX1_SCHPO

1290. draw_prot_O14046
   20.8854 prot_pool => prot_O14046  (cytoplasm)
   Genes: VATO_SCHPO

1291. draw_prot_O14055
   44.5751 prot_pool => prot_O14055  (cytoplasm)
   Genes: SYYC_SCHPO

1292. draw_prot_O14057
   58.0465 prot_pool => prot_O14057  (cytoplasm)
   Genes: GUAD_SCHPO

1293. draw_prot_O14059
   35.05 prot_pool => prot_O14059  (cytoplasm)
   Genes: HIS9_SCHPO

1294. draw_prot_O14072
   136.259 prot_pool => prot_O14072  (cytoplasm)
   Genes: ATC4_SCHPO

1295. Manganese-transporting ATPase 1 (EC 3.6.3.-) (No1) (r_4181No1)
   pmet_r_4181 [cytoplasm] + 6.8083e-06 prot_O14072 [cytoplasm] => ADP [cytoplasm] + H+ [cytoplasm] + phosphate [cytoplasm] + Mn(2+) [endoplasmic reticulum]
   Genes: ATC4_SCHPO